7-cyano-7-deazaguanine biosynthesis in Roseateles toxinivorans

Class: Purine metabolism. Proteins placed by automatic annotation (unreviewed entries).

Member: 6-carboxytetrahydropterin synthase (EC 4.1.2.50). Genes: DES47_104109 (A0A4R6QKI8)
  7,8-dihydroneopterin 3'-triphosphate + H2O = 6-carboxy-5,6,7,8-tetrahydropterin + triphosphate + acetaldehyde + 2 H(+) [RHEA:27966]
Member: 7-carboxy-7-deazaguanine synthase (EC 4.3.99.3). Genes: queE (DES47_104108, A0A4R6QJD0)
  6-carboxy-5,6,7,8-tetrahydropterin + H(+) = 7-carboxy-7-carbaguanine + NH4(+) [RHEA:27974]
Member: 7-cyano-7-deazaguanine synthase (EC 6.3.4.20). Genes: queC (DES47_102572, A0A4R6QP85)
  7-carboxy-7-carbaguanine + NH4(+) + 2 ATP = 7-cyano-7-carbaguanine + 2 AMP + 2 diphosphate + 2 H(+) [RHEA:27982]
